A KEGG organism pathway
Organism: Bos taurus (cow) (Eukaryotes > Animals > Mammals > Artiodactyla)
Genes are placed on KEGG's reference pathway by orthology. The organism may not use every step.

Interactions and regulation (reference wiring, genes placed by orthology):
LAMA1/LAMA2 binds DAG1.
DAG1 binds DAG1.
DAG1 binds DMD (missing interaction).
DAG1 binds the complex of SGCD + SGCG/SGCZ + SGCB + SGCA/SGCE.
DMD binds ACTG1/ACTB (missing interaction).
DSB group (DSB, BOLA-DMA, BOLA-DMB, BOLA-DOB, BOLA-DQA5, BOLA-DQB, BOLA-DYB, BOLA-DQA2, BOLA-DRB3, BOLA-DOA, BOLA-DRA, BOLA-DQB1, 100848815 [MHC2], BOLA-DYA, BOLA-DRB2) activates 100300850 [TRAV]/509513 [TRBV]/100300510 [TRBV].
CD55 indirectly activates FYN and ABL1/ABL2.
FYN activates CAV1 by phosphorylation.
ABL1/ABL2 activates RAC1/RAC2/RAC3.
SSPN binds the complex of SGCD + SGCG/SGCZ + SGCB + SGCA/SGCE.
CAV3 binds NOS1.
NOS1 binds the complex of SNTA1/SNTB2/SNTB1 + DTNA + DMD.
CD40LG/112445051 [TNFSF5] activates CD40.
JSP.1 group (JSP.1, BOLA, MGC126945, BoLA, 512672 [MHC1], 507917 [MHC1], BOLA-NC1, 616942 [MHC1]) activates 100300850 [TRAV]/509513 [TRBV]/100300510 [TRBV].
CD80/CD86 activates CD28.
ICAM1 activates ITGAL/ITGB2.
CASP8 activates BID.
BID indirectly activates CYCS group (CYCS, CYCT, 100847700 [CYC], 100847304 [CYC], 112447733 [CYC]).
CYCS group activates CASP9.
CASP9 activates CASP3.

Genes:
CXADR (281733): coxsackievirus and adenovirus receptor homolog precursor [K06788]
CD55 (518609): complement decay-accelerating factor [K04006]
FYN (527263): tyrosine-protein kinase Fyn [K05703; EC 2.7.10.2]
CAV1 (281040): caveolin-1 [K06278]
ABL1 (540876): tyrosine-protein kinase ABL1 [K06619; EC 2.7.10.2]
ABL2 (511845): tyrosine-protein kinase ABL2 [K08887; EC 2.7.10.2]
RAC1 (281440): ras-related C3 botulinum toxin substrate 1 [K04392]
RAC2 (327671): ras-related C3 botulinum toxin substrate 2 [K07860]
RAC3 (619066): ras-related C3 botulinum toxin substrate 3 [K07861]
SSPN (613989): sarcospan [K22194]
SGCA (541308): alpha-sarcoglycan precursor [K12565]
SGCB (535372): beta-sarcoglycan [K12566]
SGCG (506155): gamma-sarcoglycan [K12564]
SGCD (517059): delta-sarcoglycan [K12563]
SGCE (407209): epsilon-sarcoglycan [K27061]
SGCZ (132344024): zeta-sarcoglycan [K27062]
LAMA1 (506387): laminin subunit alpha-1 isoform X1 [K05637]
LAMA2 (100138434): laminin subunit alpha-2 [K05637]
DAG1 (281439): dystroglycan 1 precursor [K06265]
CAV3 (615310): caveolin-3 [K12959]
NOS1 (536132): nitric oxide synthase 1 isoform X1 [K13240; EC 1.14.13.39]
SNTA1 (527488): alpha-1-syntrophin [K24063]
SNTB2 (786534): beta-2-syntrophin [K24064]
SNTB1 (617927): beta-1-syntrophin [K24064]
DTNA (541153): dystrobrevin alpha [K26998]
DMD (537655): dystrophin isoform X11 [K10366]
ACTG1 (404122): actin, cytoplasmic 2 [K05692]
ACTB (280979): actin, cytoplasmic 1 [K05692]
EIF4G2 (286870): eukaryotic translation initiation factor 4 gamma 2 [K03260]
EIF4G1 (444858): eukaryotic translation initiation factor 4 gamma 1 isoform X10 [K03260]
EIF4G3 (534618): eukaryotic translation initiation factor 4 gamma 3 isoform X2 [K03260]
CCND1 (524530): G1/S-specific cyclin-D1 [K04503]
CASP8 (507481): caspase-8 [K04398; EC 3.4.22.61]
BID (510373): BH3-interacting domain death agonist [K04726]
CYCS (510767): cytochrome c [K08738]
CYCT (781996): cytochrome c 2 [K08738]
100847700: cytochrome c [K08738]
100847304: cytochrome c [K08738]
112447733: cytochrome c [K08738]
CASP9 (100140945): caspase-9 [K04399; EC 3.4.22.62]
CASP3 (408016): caspase-3 [K02187; EC 3.4.22.56]
MYH7 (282714): myosin-7 [K17751]
MYH6 (100296004): myosin-6 [K17751]
CD40LG (282387): CD40 ligand [K03161]
112445051: CD40 ligand [K03161]
CD40 (286849): tumor necrosis factor receptor superfamily member 5 precursor [K03160]
BOLA-DMA (282490): HLA class II histocompatibility antigen, DM alpha chain precursor [K06752]
BOLA-DMB (282491): major histocompatibility complex, class II, DM beta precursor [K06752]
BOLA-DOB (282493): HLA class II histocompatibility antigen, DO beta chain precursor [K06752]
BOLA-DQA5 (282494): major histocompatibility complex, class II, DQ alpha 5 precursor [K06752]
BOLA-DQB (282495): major histocompatibility complex, class II, DQ beta precursor [K06752]
BOLA-DYB (282498): major histocompatibility complex, class II, DY beta precursor [K06752]
BOLA-DQA2 (282535): major histocompatibility complex, class II, DQ alpha 2 [K06752]
BOLA-DRB3 (282530): major histocompatibility complex, class II, DRB3 [K06752]
BOLA-DOA (525727): HLA class II histocompatibility antigen, DO alpha chain precursor [K06752]
BOLA-DRA (506214): major histocompatibility complex, class II, DR alpha precursor [K06752]
BOLA-DQB1 (539241): boLa class II histocompatibility antigen, DQB*0101 beta chain precursor [K06752]
100848815: SLA class II histocompatibility antigen, DQ haplotype D alpha chain-like precursor [K06752]
BOLA-DYA (282497): major histocompatibility complex, class II, DY alpha precursor [K06752]
DSB (618722): MHC class II antigen DS beta [K06752]
BOLA-DRB2 (538700): HLA class II histocompatibility antigen, DR beta 5 chain isoform X3 [K06752]
100300850: T cell receptor alpha chain V region [K10784]
509513: T-cell receptor beta chain V region [K10785]
100300510: T-cell receptor beta chain V region [K10785]
JSP.1 (407173): MHC Class I JSP.1 precursor [K06751]
512672: major histocompatibility complex, class I precursor [K06751]
BOLA (515712): MHC class I heavy chain isoform 1 precursor [K06751]
MGC126945 (767904): LOW QUALITY PROTEIN: uncharacterized protein LOC767904 [K06751]
507917: BOLA class I histocompatibility antigen, alpha chain BL3-6 isoform X1 [K06751]
BOLA-NC1 (510417): non-classical MHC class I antigen precursor [K06751]
BoLA (533050): major histocompatibility complex, class I, A precursor [K06751]
616942: major histocompatibility complex, class I, A-like precursor [K06751]
CD80 (407131): T-lymphocyte activation antigen CD80 [K05412]
CD86 (414345): T-lymphocyte activation antigen CD86 [K05413]
CD28 (281050): T-cell-specific surface glycoprotein CD28 precursor [K06470]
PRF1 (369025): perforin-1 precursor [K07818]
ITGAL (281874): integrin alpha-L precursor [K05718]
ITGB2 (281877): integrin beta-2 precursor [K06464]
ICAM1 (281839): intercellular adhesion molecule 1 precursor [K06490]
524810: IgM precursor [K06856]
100300716: immunoglobulin heavy variable 4-38-2 [K06856]
100300806: immunoglobulin heavy variable 4-59 isoform X1 [K06856]
104968484: immunoglobulin heavy variable 4-59 [K06856]

Name of this pathway: Viral myocarditis - Bos taurus (cow)
KEGG pathway bta05416
Class: Human Diseases > Cardiovascular disease

Myocarditis is a cardiac disease associated with inflammation and injury of the myocardium. It results from various etiologies, both noninfectious and infectious, but coxsackievirus B3 (CVB3) is still considered the dominant etiological agent. Myocarditis may be caused by direct cytopathic effects of virus, a pathologic immune response to persistent virus, or autoimmunity triggered by the viral infection. The virus enters the myocyte through internalization of the coxsackie-adenoviral receptor (CAR) and its coreceptor, decay-accelerating factor (DAF). Viral proteases cleave various proteins in the host cell. One example is viral protease 2A, which cleaves eukaryote initiation factor 4G (eIF4G) and the dystrophin protein, resulting in a complete shutdown of cap-dependent RNA translation and cytoskeletal destruction in infected cardiomyocytes, respectively. CVB3 also cleaves the member of the Bcl-2 family Bid, leading to apoptosis. CVB3 infection also induces the cleavage of cyclin D protein through a proteasome-dependent pathway, leading to the host cell-growth arrest. Viral infection and necrosis of myocytes may lead to the release of intracellular antigens, resulting in activation of self-reactive T cells. CVB infection is a significant cause of dilated cardiomyopathy (DCM) as well as myocarditis. Epidemiologically, myocarditis underlies a significant portion of patients with DCM.

Related pathways:
Proteasome; Cell cycle; Apoptosis; Cardiac muscle contraction; ECM-receptor interaction; Antigen processing and presentation; T cell receptor signaling pathway; Dilated cardiomyopathy

References:
Esfandiarei M and McManus BM. Molecular biology and pathogenesis of viral myocarditis. Annu Rev Pathol 3:127-55 (2008) doi:10.1146/annurev.pathmechdis.3.121806.151534
Badorff C and Knowlton KU. Dystrophin disruption in enterovirus-induced myocarditis and dilated cardiomyopathy: from bench to bedside. Med Microbiol Immunol 193:121-6 (2004) doi:10.1007/s00430-003-0189-7
Maekawa Y et al. Connecting the missing link between dilated cardiomyopathy and viral myocarditis: virus, cytoskeleton, and innate immunity. Circulation 115:5-8 (2007) doi:10.1161/CIRCULATIONAHA.106.670554
Pankuweit S et al. Pathophysiology of cardiac inflammation: molecular mechanisms. Herz 27:669-76 (2002) doi:10.1007/s00059-002-2421-4
Gao G and Luo H. The ubiquitin-proteasome pathway in viral infections. Can J Physiol Pharmacol 84:5-14 (2006) doi:10.1139/y05-144
Coyne CB and Bergelson JM. Virus-induced Abl and Fyn kinase signals permit coxsackievirus entry through epithelial tight junctions. Cell 124:119-31 (2006) doi:10.1016/j.cell.2005.10.035
Badorff C et al. Enteroviral cardiomyopathy: bad news for the dystrophin-glycoprotein complex. Herz 25:227-32 (2000) doi:10.1007/s000590050011
Knowlton KU. CVB infection and mechanisms of viral cardiomyopathy. Curr Top Microbiol Immunol 323:315-35 (2008) doi:10.1007/978-3-540-75546-3_15
Castellano G et al. Myocarditis and dilated cardiomyopathy: possible connections and treatments. J Cardiovasc Med (Hagerstown) 9:666-71 (2008) doi:10.2459/JCM.0b013e3282f3e9c2
Cooper LT Jr. Myocarditis. N Engl J Med 360:1526-38 (2009) doi:10.1056/NEJMra0800028
Kawai C. From myocarditis to cardiomyopathy: mechanisms of inflammation and cell death: learning from the past for the future. Circulation 99:1091-100 (1999) doi:10.1161/01.CIR.99.8.1091
Liu PP and Mason JW. Advances in the understanding of myocarditis. Circulation 104:1076-82 (2001) doi:10.1161/hc3401.095198
Mason JW. Myocarditis and dilated cardiomyopathy: an inflammatory link. Cardiovasc Res 60:5-10 (2003) doi:10.1016/S0008-6363(03)00437-1
Tam PE. Coxsackievirus myocarditis: interplay between virus and host in the pathogenesis of heart disease. Viral Immunol 19:133-46 (2006) doi:10.1089/vim.2006.19.133
